RNA biosynthesis > transcriptional regulation > transcriptional repression > PPD-KIX repressor complex > component KIX
Glycine max, MapMan bin assignment (MapMan store resource 533)

Identifier: 15.5.51.7.2
Parent bin: RNA biosynthesis > transcriptional regulation > transcriptional repression > PPD-KIX repressor complex

Genes assigned to this bin (5):
- glyma.13g158300
- LOC100791147 (uncharacterized LOC100791147)
- LOC100798900 (uncharacterized LOC100798900)
- LOC100803816 (uncharacterized LOC100803816)
- LOC100806760 (uncharacterized LOC100806760)
